A KEGG organism pathway
Organism: Billgrantia antri (Prokaryotes > Bacteria > other Gammaproteobacteria > Billgrantia)
Derived from the reference map by orthology, which does not show that the pathway is active here.

Reaction sequence 1:
(1) L-Glutamate => N-Acetyl-L-glutamate. Acetyl-CoA + L-Glutamate <=> CoA + N-Acetyl-L-glutamate (R00259, EC 2.3.1.1). Catalysed by glutamate N-acetyltransferase / amino-acid N-acetyltransferase: argJ (HNO53_08150); amino-acid N-acetyltransferase: argA (HNO53_02900).
(2) N-Acetyl-L-glutamate => N-Acetyl-L-glutamate 5-phosphate. ATP + N-Acetyl-L-glutamate <=> ADP + N-Acetyl-L-glutamate 5-phosphate (R02649, EC 2.7.2.8). Catalysed by acetylglutamate kinase: argB (HNO53_02260).
(3) N-Acetyl-L-glutamate 5-phosphate => N-Acetyl-L-glutamate 5-semialdehyde. N-Acetyl-L-glutamate 5-semialdehyde + Orthophosphate + NADP+ <=> N-Acetyl-L-glutamate 5-phosphate + NADPH + H+ (R03443, EC 1.2.1.38). Catalysed by N-acetyl-gamma-glutamyl-phosphate reductase: HNO53_21350.
(4) N-Acetyl-L-glutamate 5-semialdehyde => N-Acetylornithine. N-Acetylornithine + 2-Oxoglutarate <=> N-Acetyl-L-glutamate 5-semialdehyde + L-Glutamate (R02283, EC 2.6.1.11). Catalysed by acetylornithine/N-succinyldiaminopimelate aminotransferase: HNO53_17860.
(5) N-Acetylornithine => L-Ornithine. N-Acetylornithine + H2O <=> Acetate + L-Ornithine (R00669, EC 3.5.1.16). Catalysed by acetylornithine deacetylase: argE (HNO53_06580), HNO53_07920. Alternatively: N-Acetylornithine + L-Glutamate <=> L-Ornithine + N-Acetyl-L-glutamate (R02282, EC 2.3.1.35). Catalysed by glutamate N-acetyltransferase / amino-acid N-acetyltransferase: argJ.

Reaction sequence 2:
(1) Carbamoyl phosphate + L-Ornithine => L-Citrulline. Carbamoyl phosphate + L-Ornithine <=> Orthophosphate + L-Citrulline (R01398, EC 2.1.3.3). Catalysed by ornithine carbamoyltransferase: argF (HNO53_12415).
(2) L-Citrulline + L-Aspartate => N-(L-Arginino)succinate. ATP + L-Citrulline + L-Aspartate <=> AMP + Diphosphate + N-(L-Arginino)succinate (R01954, EC 6.3.4.5). Catalysed by argininosuccinate synthase: HNO53_12395.
(3) N-(L-Arginino)succinate => L-Arginine + Fumarate. N-(L-Arginino)succinate <=> Fumarate + L-Arginine (R01086, EC 4.3.2.1). Catalysed by argininosuccinate lyase: argH (HNO53_20200).

Reaction sequence 3 (genes listed for only part of it):
(1) Ammonia => L-Glutamine. ATP + L-Glutamate + Ammonia <=> ADP + Orthophosphate + L-Glutamine (R00253, EC 6.3.1.2). Catalysed by glutamine synthetase: glnA (HNO53_01630), HNO53_14040, HNO53_14075, HNO53_17070.
(2) L-Glutamine => Carbamoyl phosphate. 2 ATP + L-Glutamine + HCO3- + H2O <=> 2 ADP + Orthophosphate + L-Glutamate + Carbamoyl phosphate (R00575, EC 6.3.5.5). Catalysed by carbamoyl-phosphate synthase large subunit: carB (HNO53_20020); carbamoyl-phosphate synthase small subunit: carA (HNO53_20035).
(3) Carbamoyl phosphate => L-Citrulline. Reaction R01398 (argF), as in step 1 of reaction sequence 2.
(4) L-Citrulline => N-(L-Arginino)succinate. Reaction R01954 (HNO53_12395), as in step 2 of reaction sequence 2.
(5) N-(L-Arginino)succinate => L-Arginine. Reaction R01086 (argH), as in step 3 of reaction sequence 2.
(6) L-Arginine => CO2 + Ammonia. Reaction R13308. No gene is listed for this step.

Further reactions:
* N-Acetyl-L-citrulline => L-Citrulline. N-Acetyl-L-citrulline + H2O <=> Acetate + L-Citrulline (R09107, EC 3.5.1.16). Catalysed by acetylornithine deacetylase: argE, HNO53_07920.
* L-Glutamate <=> Ammonia. L-Glutamate + NAD+ + H2O <=> 2-Oxoglutarate + Ammonia + NADH + H+ (R00243, EC 1.4.1.2). Catalysed by glutamate dehydrogenase: HNO53_07550.
* L-Glutamate <=> Ammonia. L-Glutamate + NADP+ + H2O <=> 2-Oxoglutarate + Ammonia + NADPH + H+ (R00248, EC 1.4.1.4). Catalysed by glutamate dehydrogenase (NADP+): gdhA (HNO53_14780), HNO53_18155.
* L-Glutamine => Ammonia. L-Glutamine + H2O <=> L-Glutamate + Ammonia (R00256, EC 3.5.1.2, 6.3.5.5). Catalysed by glutaminase: glsB (HNO53_21050); carbamoyl-phosphate synthase large subunit: carB; carbamoyl-phosphate synthase small subunit: carA.
* Urea => Ammonia + HCO3-. Urea + 2 H2O <=> HCO3- + 2 Ammonia (R13420, EC 3.5.1.5). Catalysed by urease subunit alpha: ureC (HNO53_11615); urease subunit beta: HNO53_11620; urease subunit gamma: HNO53_11625.
* 2-Oxoglutarate => L-Glutamate. L-Alanine + 2-Oxoglutarate <=> Pyruvate + L-Glutamate (R00258, EC 2.6.1.2). Catalysed by alanine-synthesizing transaminase: HNO53_07600.
* 2-Oxoglutarate => L-Glutamate. L-Aspartate + 2-Oxoglutarate <=> Oxaloacetate + L-Glutamate (R00355, EC 2.6.1.1). Catalysed by aspartate aminotransferase: HNO53_13150.

Name of this pathway: Arginine biosynthesis - Billgrantia antri
KEGG pathway hsv00220
Class: Metabolism > Amino acid metabolism

Modules complete in this genome:
* Ornithine biosynthesis, glutamate => ornithine (M00028)
* Arginine biosynthesis, ornithine => arginine (M00844)
